A KEGG organism pathway
Organism: Lactobacillus acetotolerans (Prokaryotes > Bacteria > Bacilli > Lactobacillus)
Genes are placed on KEGG's reference pathway by orthology. The organism may not use every step.

[Reactions]
trans-3-Chloro-2-propene-1-ol => trans-3-Chloroallyl aldehyde. trans-3-Chloro-2-propene-1-ol + NAD+ <=> trans-3-Chloroallyl aldehyde + NADH + H+ (R05233, EC 1.1.1.1). Catalysed by acetaldehyde dehydrogenase / alcohol dehydrogenase: LBAT_1353.
cis-3-Chloro-2-propene-1-ol => cis-3-Chloroallyl aldehyde. cis-3-Chloro-2-propene-1-ol + NAD+ <=> cis-3-Chloroallyl aldehyde + NADH + H+ (R05234, EC 1.1.1.1). Catalysed by acetaldehyde dehydrogenase / alcohol dehydrogenase: LBAT_1353.

This pathway is Chloroalkane and chloroalkene degradation - Lactobacillus acetotolerans.
KEGG pathway lae00625
Class: Metabolism > Xenobiotics biodegradation and metabolism
